# Protein biosynthesis > ribosome biogenesis > large ribosomal subunit (LSU) > LSU processome > pre-60S ribosomal subunit nuclear assembly > ARPF2-ARRS1 assembly complex > component ARPF2

Organism: Arabidopsis thaliana
Source: MapMan bin assignment (MapMan store resource 532)

Genes assigned to this bin (1):
- AT3G23620 (Ribosomal RNA processing Brix domain protein)

Identifier: 17.1.2.2.1.11.1
Parent bin: Protein biosynthesis > ribosome biogenesis > large ribosomal subunit (LSU) > LSU processome > pre-60S ribosomal subunit nuclear assembly > ARPF2-ARRS1 assembly complex
